EMBL GEMs Roseovarius nanhaiticus DSM 29590: Membrane Lipid Metabolism
Organism: Roseovarius nanhaiticus DSM 29590
59 reactions and 33 genes.
The model file names no subsystems; reactions are grouped by the subsystem or pathway that their identifiers have in BiGG, VMH, KEGG or MetaCyc, so a group may be only a fragment of its pathway.

reaction | equation | compartment | EC | gene rule | PMID
ACOAD1f: Acyl-CoA dehydrogenase (butanoyl-CoA) | Butanoyl-CoA + Flavin adenine dinucleotide oxidized <-> Crotonoyl-CoA + Flavin adenine dinucleotide reduced | cytosol | 1.3.99.3 | WP_076530361.1 or WP_076532067.1 or WP_083686944.1 | -
ECOAH1: 3-hydroxyacyl-CoA dehydratase (3-hydroxybutanoyl-CoA) | (S)-3-Hydroxybutanoyl-CoA <-> Crotonoyl-CoA + H2O | cytosol | 4.2.1.55 | WP_076530414.1 or WP_076531128.1 or WP_076534833.1 or WP_076535175.1 or WP_076535389.1 | -
ACOAD2f: Acyl-CoA dehydrogenase (hexanoyl-CoA) | Flavin adenine dinucleotide oxidized + Hexanoyl-CoA (n-C6:0CoA) <-> Flavin adenine dinucleotide reduced + Trans-Hex-2-enoyl-CoA | cytosol | 1.3.99.3 | WP_076530361.1 or WP_076532067.1 or WP_083686944.1 | -
ECOAH2: 3-hydroxyacyl-CoA dehydratase (3-hydroxyhexanoyl-CoA) | (S)-3-Hydroxyhexanoyl-CoA <-> H2O + Trans-Hex-2-enoyl-CoA | cytosol | 4.2.1.74 | WP_076530414.1 or WP_076531128.1 or WP_076534833.1 or WP_076535175.1 or WP_076535389.1 | -
ACOAD3f: Acyl-CoA dehydrogenase (octanoyl-CoA) | Flavin adenine dinucleotide oxidized + Octanoyl-CoA (n-C8:0CoA) <-> Flavin adenine dinucleotide reduced + Trans-Oct-2-enoyl-CoA | cytosol | 1.3.99.3 | WP_076530361.1 or WP_076532067.1 or WP_083686944.1 | -
ECOAH3: 3-hydroxyacyl-CoA dehydratase (3-hydroxyoctanoyl-CoA) | (S)-3-Hydroxyoctanoyl-CoA <-> H2O + Trans-Oct-2-enoyl-CoA | cytosol | 4.2.1.74 | WP_076530414.1 or WP_076531128.1 or WP_076534833.1 or WP_076535175.1 or WP_076535389.1 | -
ACOAD5f: Acyl-CoA dehydrogenase (dodecanoyl-CoA) | Dodecanoyl-CoA (n-C12:0CoA) + Flavin adenine dinucleotide oxidized -> Trans-Dodec-2-enoyl-CoA + Flavin adenine dinucleotide reduced | cytosol | 1.3.99.3 | WP_076530361.1 or WP_076532067.1 or WP_083686944.1 | -
ECOAH5: 3-hydroxyacyl-CoA dehydratase (3-hydroxydodecanoyl-CoA) | (S)-3-Hydroxydodecanoyl-CoA <-> Trans-Dodec-2-enoyl-CoA + H2O | cytosol | 4.2.1.74 | WP_076530414.1 or WP_076531128.1 or WP_076534833.1 or WP_076535175.1 or WP_076535389.1 | -
ACOAD6f: Acyl-CoA dehydrogenase (tetradecanoyl-CoA) | Flavin adenine dinucleotide oxidized + Tetradecanoyl-CoA (n-C14:0CoA) <-> Flavin adenine dinucleotide reduced + Trans-Tetradec-2-enoyl-CoA | cytosol | 1.3.99.3 | WP_076530361.1 or WP_076532067.1 or WP_083686944.1 | -
CTECOAI6: 3-cis-2-trans-enoyl-CoA isomerase | Tetradecenoyl-CoA (n-C14:1CoA) <-> Trans-Tetradec-2-enoyl-CoA | cytosol | 5.3.3.8 | WP_076531128.1 or WP_076534833.1 or WP_076535175.1 | -
ECOAH6: 3-hydroxyacyl-CoA dehydratase (3-hydroxytetradecanoyl-CoA) | (S)-3-Hydroxytetradecanoyl-CoA <-> H2O + Trans-Tetradec-2-enoyl-CoA | cytosol | 4.2.1.74 | WP_076530414.1 or WP_076531128.1 or WP_076534833.1 or WP_076535175.1 or WP_076535389.1 | -
ACOAD8f: Acyl-CoA dehydrogenase (octadecanoyl-CoA) | Flavin adenine dinucleotide oxidized + Stearoyl-CoA (n-C18:0CoA) <-> Flavin adenine dinucleotide reduced + Trans-Octadec-2-enoyl-CoA | cytosol | - | WP_076530361.1 or WP_076532067.1 or WP_083686944.1 | -
CTECOAI8: 3-cis-2-trans-enoyl-CoA isomerase | Octadecenoyl-CoA (n-C18:1CoA) <-> Trans-Octadec-2-enoyl-CoA | cytosol | 5.3.3.8 | WP_076531128.1 or WP_076534833.1 or WP_076535175.1 | -
ECOAH8: 3-hydroxyacyl-CoA dehydratase (3-hydroxyoctadecanoyl-CoA) | (S)-3-Hydroxyoctadecanoyl-CoA <-> H2O + Trans-Octadec-2-enoyl-CoA | cytosol | 4.2.1.134 | WP_076530414.1 or WP_076531128.1 or WP_076534833.1 or WP_076535175.1 | -
CTECOAI7: 3-cis-2-trans-enoyl-CoA isomerase | Hexadecenoyl-CoA (n-C16:1CoA) <-> Trans-Hexadec-2-enoyl-CoA | cytosol | 5.3.3.8 | WP_076531128.1 or WP_076534833.1 or WP_076535175.1 | -
ACOAD7f: Acyl-CoA dehydrogenase (hexadecanoyl-CoA) | Flavin adenine dinucleotide oxidized + Palmitoyl-CoA (n-C16:0CoA) <-> Flavin adenine dinucleotide reduced + Trans-Hexadec-2-enoyl-CoA | cytosol | 1.3.99.3 | WP_076530361.1 or WP_076532067.1 or WP_083686944.1 | -
ECOAH7: 3-hydroxyacyl-CoA dehydratase (3-hydroxyhexadecanoyl-CoA) | (S)-3-Hydroxyhexadecanoyl-CoA <-> H2O + Trans-Hexadec-2-enoyl-CoA | cytosol | 4.2.1.74 | WP_076530414.1 or WP_076531128.1 or WP_076534833.1 or WP_076535175.1 or WP_076535389.1 | -
ACACT1r: Acetyl-CoA C-acetyltransferase | 2 Acetyl-CoA <-> Acetoacetyl-CoA + Coenzyme A | cytosol | 2.3.1.9 | WP_076530416.1 or WP_076534225.1 | -
HACD1: 3-hydroxyacyl-CoA dehydrogenase (acetoacetyl-CoA) | Acetoacetyl-CoA + H+ + Nicotinamide adenine dinucleotide - reduced <-> (S)-3-Hydroxybutanoyl-CoA + Nicotinamide adenine dinucleotide | cytosol | 1.1.1.35 | WP_076530414.1 or WP_076532225.1 or WP_076534594.1 | -
HACD1i: 3-hydroxyacyl-CoA dehydrogenase (acetoacetyl-CoA) | (S)-3-Hydroxybutanoyl-CoA + Nicotinamide adenine dinucleotide -> Acetoacetyl-CoA + H+ + Nicotinamide adenine dinucleotide - reduced | cytosol | 1.1.1.35 | WP_076530414.1 | -
KAT1: 3-ketoacyl-CoA thiolase | Acetoacetyl-CoA + Coenzyme A -> 2 Acetyl-CoA | cytosol | 2.3.1.9 | WP_076530416.1 | -
ACACT2r: Acetyl-CoA C-acyltransferase (butanoyl-CoA) (r) | Acetyl-CoA + Butanoyl-CoA <-> 3-Oxohexanoyl-CoA + Coenzyme A | cytosol | 2.3.1.9 | WP_076530416.1 or WP_076534225.1 | -
HACD2: 3-hydroxyacyl-CoA dehydrogenase (3-oxohexanoyl-CoA) | 3-Oxohexanoyl-CoA + H+ + Nicotinamide adenine dinucleotide - reduced <-> (S)-3-Hydroxyhexanoyl-CoA + Nicotinamide adenine dinucleotide | cytosol | 1.1.1.35 | WP_076530414.1 or WP_076532225.1 or WP_076534594.1 | -
HACD2i: 3-hydroxyacyl-CoA dehydrogenase (3-oxohexanoyl-CoA) | (S)-3-Hydroxyhexanoyl-CoA + Nicotinamide adenine dinucleotide -> 3-Oxohexanoyl-CoA + H+ + Nicotinamide adenine dinucleotide - reduced | cytosol | 1.1.1.35 | WP_076530414.1 | -
ACACT3r: Acetyl-CoA C-acyltransferase (hexanoyl-CoA) (r) | Acetyl-CoA + Hexanoyl-CoA (n-C6:0CoA) <-> 3-Oxooctanoyl-CoA + Coenzyme A | cytosol | 2.3.1.9 | WP_076530416.1 | -
HACD3: 3-hydroxyacyl-CoA dehydrogenase (3-oxooctanoyl-CoA) | 3-Oxooctanoyl-CoA + H+ + Nicotinamide adenine dinucleotide - reduced <-> (S)-3-Hydroxyoctanoyl-CoA + Nicotinamide adenine dinucleotide | cytosol | 1.1.1.35 | WP_076530414.1 or WP_076532225.1 or WP_076534594.1 | -
HACD3i: 3-hydroxyacyl-CoA dehydrogenase (3-oxooctanoyl-CoA) | (S)-3-Hydroxyoctanoyl-CoA + Nicotinamide adenine dinucleotide -> 3-Oxooctanoyl-CoA + H+ + Nicotinamide adenine dinucleotide - reduced | cytosol | 1.1.1.35 | WP_076530414.1 | -
ACACT4r: Acetyl-CoA C-acyltransferase (octanoyl-CoA) (r) | Acetyl-CoA + Octanoyl-CoA (n-C8:0CoA) <-> 3-Oxodecanoyl-CoA + Coenzyme A | cytosol | 2.3.1.9 | WP_076530416.1 | -
HACD4: 3-hydroxyacyl-CoA dehydrogenase (3-oxodecanoyl-CoA) | 3-Oxodecanoyl-CoA + H+ + Nicotinamide adenine dinucleotide - reduced <-> (S)-3-Hydroxydecanoyl-CoA + Nicotinamide adenine dinucleotide | cytosol | 1.1.1.35 | WP_076530414.1 or WP_076532225.1 or WP_076534594.1 | -
ECOAH4: 3-hydroxyacyl-CoA dehydratase (3-hydroxydecanoyl-CoA) | (S)-3-Hydroxydecanoyl-CoA <-> Trans-Dec-2-enoyl-CoA + H2O | cytosol | 4.2.1.74 | WP_076530414.1 or WP_076531128.1 or WP_076534833.1 or WP_076535175.1 or WP_076535389.1 | -
ACOAD4f: Acyl-CoA dehydrogenase (decanoyl-CoA) | Decanoyl-CoA (n-C10:0CoA) + Flavin adenine dinucleotide oxidized <-> Trans-Dec-2-enoyl-CoA + Flavin adenine dinucleotide reduced | cytosol | 1.3.99.3 | WP_076530361.1 or WP_076532067.1 or WP_083686944.1 | -
HACD4i: 3-hydroxyacyl-CoA dehydrogenase (3-oxodecanoyl-CoA) | (S)-3-Hydroxydecanoyl-CoA + Nicotinamide adenine dinucleotide -> 3-Oxodecanoyl-CoA + H+ + Nicotinamide adenine dinucleotide - reduced | cytosol | 1.1.1.35 | WP_076530414.1 | -
ACACT6r: Acetyl-CoA C-acyltransferase (dodecanoyl-CoA) (r) | Acetyl-CoA + Dodecanoyl-CoA (n-C12:0CoA) <-> 3-Oxotetradecanoyl-CoA + Coenzyme A | cytosol | 2.3.1.9 | WP_076530416.1 | -
HACD6: 3-hydroxyacyl-CoA dehydrogenase (3-oxotetradecanoyl-CoA) | 3-Oxotetradecanoyl-CoA + H+ + Nicotinamide adenine dinucleotide - reduced <-> (S)-3-Hydroxytetradecanoyl-CoA + Nicotinamide adenine dinucleotide | cytosol | 1.1.1.35 | WP_076530414.1 or WP_076532225.1 or WP_076534594.1 | -
HACD6i: 3-hydroxyacyl-CoA dehydrogenase (3-oxotetradecanoyl-CoA) | (S)-3-Hydroxytetradecanoyl-CoA + Nicotinamide adenine dinucleotide -> 3-Oxotetradecanoyl-CoA + H+ + Nicotinamide adenine dinucleotide - reduced | cytosol | 1.1.1.35 | WP_076530414.1 | -
ACACT7r: Acetyl-CoA C-acyltransferase (tetradecanoyl-CoA) (r) | Acetyl-CoA + Tetradecanoyl-CoA (n-C14:0CoA) <-> 3-Oxohexadecanoyl-CoA + Coenzyme A | cytosol | 2.3.1.9 | WP_076530416.1 | -
HACD7: 3-hydroxyacyl-CoA dehydrogenase (3-oxohexadecanoyl-CoA) | 3-Oxohexadecanoyl-CoA + H+ + Nicotinamide adenine dinucleotide - reduced <-> (S)-3-Hydroxyhexadecanoyl-CoA + Nicotinamide adenine dinucleotide | cytosol | 1.1.1.35 | WP_076530414.1 or WP_076532225.1 or WP_076534594.1 | -
HACD7i: 3-hydroxyacyl-CoA dehydrogenase (3-oxohexadecanoyl-CoA) | (S)-3-Hydroxyhexadecanoyl-CoA + Nicotinamide adenine dinucleotide -> 3-Oxohexadecanoyl-CoA + H+ + Nicotinamide adenine dinucleotide - reduced | cytosol | 1.1.1.35 | WP_076530414.1 | -
ACACT8r: Acetyl-CoA acyltransferase (hexadecanoyl-CoA), (r) | 3-Oxooctadecanoyl-CoA + Coenzyme A <-> Acetyl-CoA + Palmitoyl-CoA (n-C16:0CoA) | cytosol | - | WP_076530416.1 | -
ACCOAC: Acetyl-CoA carboxylase | Acetyl-CoA + ATP + Bicarbonate -> ADP + H+ + Malonyl-CoA + Phosphate | cytosol | 6.4.1.2 | (WP_076530163.1 and WP_076530935.1 and WP_076531867.1 and WP_076531869.1) or (WP_076530163.1 and WP_076530935.1 and WP_076531867.1 and WP_076534121.1) | -
MCOATA: Malonyl-CoA-ACP transacylase | Acyl carrier protein + Malonyl-CoA <-> Coenzyme A + Malonyl-[acyl-carrier protein] | cytosol | 2.3.1.86 | WP_076531911.1 or WP_076534587.1 or (WP_076531911.1 and WP_076531917.1) | -
C120SN: Fatty acid biosynthesis (n-C12:0) | Acetoacetyl-ACP + 14 H+ + 4 Malonyl-[acyl-carrier protein] + 10 Nicotinamide adenine dinucleotide phosphate - reduced -> 4 Acyl carrier protein + 4 CO2 + Dodecanoyl-ACP (n-C12:0ACP) + 5 H2O + 10 Nicotinamide adenine dinucleotide phosphate | cytosol | - | (WP_076531914.1 and WP_076531925.1 and WP_076532588.1 and WP_076532755.1) or (WP_076531914.1 and WP_076531925.1 and WP_076532755.1 and WP_076535163.1) or (WP_076531914.1 and WP_076532588.1 and WP_076532590.1 and WP_076532755.1) or (WP_076531914.1 and WP_076532590.1 and WP_076532755.1 and WP_076535163.1) | -
ACOATA: Acetyl-CoA ACP transacylase | Acyl carrier protein + Acetyl-CoA <-> Acetyl-ACP + Coenzyme A | cytosol | 2.3.1.86 | WP_076531925.1 or WP_076532590.1 or WP_076532973.1 or (WP_076531917.1 and WP_076532973.1) | -
KAS14: Beta-ketoacyl-ACP synthase | Acetyl-ACP + H+ + Malonyl-[acyl-carrier protein] -> Acyl carrier protein + Acetoacetyl-ACP + CO2 | cytosol | 2.3.1.86 | WP_076531925.1 or WP_076532590.1 or WP_076532973.1 or WP_076532984.1 or WP_076534601.1 or (WP_076532973.1 and WP_076532984.1) | -
C140SN: Fatty acid biosynthesis (n-C14:0) | Acetoacetyl-ACP + 17 H+ + 5 Malonyl-[acyl-carrier protein] + 12 Nicotinamide adenine dinucleotide phosphate - reduced -> 5 Acyl carrier protein + 5 CO2 + 6 H2O + Myristoyl-ACP (n-C14:0ACP) + 12 Nicotinamide adenine dinucleotide phosphate | cytosol | - | (WP_076531914.1 and WP_076531925.1 and WP_076532588.1 and WP_076532755.1) or (WP_076531914.1 and WP_076531925.1 and WP_076532755.1 and WP_076535163.1) or (WP_076531914.1 and WP_076532588.1 and WP_076532590.1 and WP_076532755.1) or (WP_076531914.1 and WP_076532590.1 and WP_076532755.1 and WP_076535163.1) | -
C141SN: Fatty acid biosynthesis (n-C14:1) | Acetoacetyl-ACP + 16 H+ + 5 Malonyl-[acyl-carrier protein] + 11 Nicotinamide adenine dinucleotide phosphate - reduced -> 5 Acyl carrier protein + 5 CO2 + 6 H2O + 11 Nicotinamide adenine dinucleotide phosphate + Cis-tetradec-7-enoyl-[acyl-carrier protein] (n-C14:1) | cytosol | - | WP_076531914.1 and WP_076532588.1 and WP_076532590.1 and WP_076532755.1 and WP_076535163.1 | -
C160SN: Fatty acid biosynthesis (n-C16:0) | Acetoacetyl-ACP + 20 H+ + 6 Malonyl-[acyl-carrier protein] + 14 Nicotinamide adenine dinucleotide phosphate - reduced -> 6 Acyl carrier protein + 6 CO2 + 7 H2O + 14 Nicotinamide adenine dinucleotide phosphate + Palmitoyl-ACP (n-C16:0ACP) | cytosol | - | (WP_076531914.1 and WP_076531925.1 and WP_076532588.1 and WP_076532755.1) or (WP_076531914.1 and WP_076531925.1 and WP_076532755.1 and WP_076535163.1) or (WP_076531914.1 and WP_076532588.1 and WP_076532590.1 and WP_076532755.1) or (WP_076531914.1 and WP_076532590.1 and WP_076532755.1 and WP_076535163.1) | -
C161SN: Fatty acid biosynthesis (n-C16:1) | Acetoacetyl-ACP + 19 H+ + 6 Malonyl-[acyl-carrier protein] + 13 Nicotinamide adenine dinucleotide phosphate - reduced -> 6 Acyl carrier protein + 6 CO2 + 7 H2O + Cis-hexadec-9-enoyl-[acyl-carrier protein] (n-C16:1) + 13 Nicotinamide adenine dinucleotide phosphate | cytosol | - | WP_076531914.1 and WP_076532588.1 and WP_076532590.1 and WP_076532755.1 and WP_076535163.1 | -
C181SN: Fatty acid biosynthesis (n-C18:1) | Acetoacetyl-ACP + 22 H+ + 7 Malonyl-[acyl-carrier protein] + 15 Nicotinamide adenine dinucleotide phosphate - reduced -> 7 Acyl carrier protein + 7 CO2 + 8 H2O + 15 Nicotinamide adenine dinucleotide phosphate + Cis-octadec-11-enoyl-[acyl-carrier protein] (n-C18:1) | cytosol | - | WP_076531914.1 and WP_076531925.1 and WP_076532588.1 and WP_076532590.1 and WP_076532755.1 and WP_076535163.1 | -
KAS16: 3-hydroxy-myristoyl-ACP synthesis | Dodecanoyl-ACP (n-C12:0ACP) + 2 H+ + Malonyl-[acyl-carrier protein] + Nicotinamide adenine dinucleotide phosphate - reduced -> (R)-3-Hydroxytetradecanoyl-[acyl-carrier protein] + Acyl carrier protein + CO2 + Nicotinamide adenine dinucleotide phosphate | cytosol | - | (WP_076531914.1 and WP_076531925.1) or (WP_076531914.1 and WP_076532590.1) or (WP_076532973.1 and WP_076532984.1 and WP_076534176.1) or (WP_076532973.1 and WP_076532984.1 and WP_076534221.1) or (WP_076532973.1 and WP_076532984.1 and WP_076534596.1) | -
KAS15: Beta-ketoacyl-ACP synthase (2) | Acetyl-CoA + H+ + Malonyl-[acyl-carrier protein] -> Acetoacetyl-ACP + CO2 + Coenzyme A | cytosol | 2.3.1.180 | WP_076531925.1 or WP_076532973.1 or (WP_076532973.1 and WP_076532984.1) | -
MACPD: Malonyl-ACP decarboxylase | H+ + Malonyl-[acyl-carrier protein] -> Acetyl-ACP + CO2 | cytosol | 4.1.1.87 | WP_076531925.1 or WP_076532590.1 or WP_076532973.1 or WP_076532984.1 | -
ACACT5r: Acetyl-CoA C-acyltransferase (decanoyl-CoA) (r) | 3-Oxododecanoyl-CoA + Coenzyme A -> Acetyl-CoA + Decanoyl-CoA (n-C10:0CoA) | cytosol | 2.3.1.9 | WP_076530416.1 | -
CDAPPA_EC: CDP-Diacylglycerol pyrophostatase (Ecoli) | H2O + 0.02 CDPdiacylglycerol (E coli) -> CMP + 2 H+ + 0.02 Phosphatidate (E.coli) | cytosol | - | - | -
DASYN_EC: CDP-Diacylglycerol synthetase (Ecoli) | CTP + H+ + 0.02 Phosphatidate (E.coli) <-> Diphosphate + 0.02 CDPdiacylglycerol (E coli) | cytosol | - | WP_076535159.1 | -
HACD5: 3-hydroxyacyl-CoA dehydrogenase (3-oxododecanoyl-CoA) | 3-Oxododecanoyl-CoA + H+ + Nicotinamide adenine dinucleotide - reduced <-> (S)-3-Hydroxydodecanoyl-CoA + Nicotinamide adenine dinucleotide | cytosol | 1.1.1.35 | WP_076530414.1 or WP_076532225.1 or WP_076534594.1 | -
HACD5i: 3-hydroxyacyl-CoA dehydrogenase (3-oxododecanoyl-CoA) | (S)-3-Hydroxydodecanoyl-CoA + Nicotinamide adenine dinucleotide -> 3-Oxododecanoyl-CoA + H+ + Nicotinamide adenine dinucleotide - reduced | cytosol | 1.1.1.35 | WP_076530414.1 | -
HACD8: 3-hydroxyacyl-CoA dehydrogenase (3-oxooctadecanoyl-CoA), peroxisomal | 3-Oxooctadecanoyl-CoA + H+ + Nicotinamide adenine dinucleotide - reduced <-> (S)-3-Hydroxyoctadecanoyl-CoA + Nicotinamide adenine dinucleotide | cytosol | 1.1.1.35 | WP_076530414.1 or WP_076532225.1 or WP_076534594.1 | -
HACD8i: 3-hydroxyacyl-CoA dehydrogenase (3-oxooctadecanoyl-CoA) | (S)-3-Hydroxyoctadecanoyl-CoA + Nicotinamide adenine dinucleotide -> 3-Oxooctadecanoyl-CoA + H+ + Nicotinamide adenine dinucleotide - reduced | cytosol | 1.1.1.35 | WP_076530414.1 | -

Genes: WP_076530416.1, WP_076534225.1, WP_076530163.1, WP_076530935.1, WP_076531867.1, WP_076531869.1, WP_076534121.1, WP_076530361.1, WP_076532067.1, WP_083686944.1, WP_076531925.1, WP_076532590.1, WP_076532973.1, WP_076531917.1, WP_076531914.1, WP_076532588.1, WP_076532755.1, WP_076535163.1, WP_076531128.1, WP_076534833.1, WP_076535175.1, WP_076535159.1, WP_076530414.1, WP_076535389.1, WP_076532225.1, WP_076534594.1, WP_076532984.1, WP_076534601.1, WP_076534176.1, WP_076534221.1, WP_076534596.1, WP_076531911.1, WP_076534587.1